Beta-alanine biosynthesis in Aegotheles bennettii

Class: Amino-acid biosynthesis. Proteins placed by automatic annotation (unreviewed entries).

Member: dihydropyrimidine dehydrogenase (NADP(+)) (EC 1.3.1.2). Genes: Dpyd (AEGBEN_R06013, A0A7K6UFL2)
  5,6-dihydrouracil + NADP(+) = uracil + NADPH + H(+) [RHEA:18093]
  5,6-dihydrothymine + NADP(+) = thymine + NADPH + H(+) [RHEA:58284]
